# Oxidative phosphorylation - Fulvivirga ligni
KEGG pathway flw00190
Organism: Fulvivirga ligni (Prokaryotes > Bacteria > Bacteroidota > Fulvivirga)
Projected from a reference pathway through KEGG orthologs, so not all of it need apply to this organism.
Class: Metabolism > Energy metabolism

Reactions:
  Ubiquinone + NADH + H+ => Ubiquinol + NAD+. Ubiquinone + NADH + H+ + 4 H+ <=> Ubiquinol + NAD+ + 4 H+ (R11945, EC 7.1.1.2). Catalysed by NADH-quinone oxidoreductase subunit A: LVD16_25975; NADH-quinone oxidoreductase subunit B: nuoB (LVD16_25970); NADH-quinone oxidoreductase subunit C: LVD16_25965.

Compounds on the reference map, across all species:
H2O; ATP; NAD+; NADH; Oxygen; ADP; Orthophosphate; Diphosphate; Succinate; H+; Fumarate; Triphosphate

Modules complete in this genome:
  Cytochrome c oxidase, cbb3-type (M00156)
  Cytochrome c oxidase, prokaryotes (M00155)
  F-type ATPase, prokaryotes and chloroplasts (M00157)
